Organism: Brevundimonas alba. Proteins placed by automatic annotation (unreviewed entries).

Sub-pathway: L-proline from L-glutamate 5-semialdehyde
Step 1 of 1: pyrroline-5-carboxylate reductase (EC 1.5.1.2). Genes: proC (GGQ87_000123, A0A7X5YJZ4)
  L-proline + NADP(+) = (S)-1-pyrroline-5-carboxylate + NADPH + 2 H(+) [RHEA:14109]
  L-proline + NAD(+) = (S)-1-pyrroline-5-carboxylate + NADH + 2 H(+) [RHEA:14105]

Pathway: L-proline biosynthesis (amino-acid biosynthesis) in Brevundimonas alba.
